Aminoacyl-tRNA synthetases in Chitiniphilus CD1

Genome GCF_025642115.1 (Betaproteobacteria); 22 of 26 orthologous groups present.

- AlaS, Alanyl-tRNA synthetase (COG0013; EC 6.1.1.7): N8I74_RS12380 (WP_263123415.1, 876 aa)
- ArgS, Arginyl-tRNA synthetase (COG0018; EC 6.1.1.19): N8I74_RS06965 (WP_263126145.1, 572 aa)
- AspS, Aspartyl-tRNA synthetase (COG0173; EC 6.1.1.12): N8I74_RS16190 (WP_263124162.1, 596 aa)
- CysS, Cysteinyl-tRNA synthetase (COG0215; EC 6.1.1.16): N8I74_RS09960 (WP_263122857.1, 459 aa)
- GatA, Asp-tRNAAsn/Glu-tRNAGln amidotransferase A subunit or related amidase (COG0154; EC 6.3.5.7): N8I74_RS17635 (WP_263124498.1, 483 aa)
- GatB, Asp-tRNAAsn/Glu-tRNAGln amidotransferase B subunit (COG0064): N8I74_RS17630 (WP_263124497.1, 475 aa)
- GatC, Asp-tRNAAsn/Glu-tRNAGln amidotransferase C subunit (COG0721): N8I74_RS17645 (WP_263124500.1, 95 aa)
- GlyS, Glycyl-tRNA synthetase beta subunit (COG0751; EC 6.1.1.14): N8I74_RS17930 (WP_263124559.1, 687 aa)
- GlyQ, Glycyl-tRNA synthetase alpha subunit (COG0752; EC 6.1.1.14): N8I74_RS17940 (WP_263124561.1, 295 aa)
- HisS, Histidyl-tRNA synthetase (COG0124; EC 6.1.1.21): N8I74_RS13130 (WP_263123552.1, 420 aa)
- IleS, Isoleucyl-tRNA synthetase (COG0060; EC 6.1.1.5): N8I74_RS11710 (WP_263123286.1, 955 aa)
- LeuS, Leucyl-tRNA synthetase (COG0495; EC 6.1.1.4): N8I74_RS00505 (WP_263124942.1, 871 aa)
- LysU, Lysyl-tRNA synthetase (class II) (COG1190; EC 6.1.1.6): N8I74_RS13555 (WP_263123636.1, 501 aa)
- MetG, Methionyl-tRNA synthetase (COG0143; EC 6.1.1.10): N8I74_RS11420 (WP_263123229.1, 683 aa)
- PheS, Phenylalanyl-tRNA synthetase alpha subunit (COG0016; EC 6.1.1.20): N8I74_RS15910 (WP_263124097.1, 328 aa)
- PheT, Phenylalanyl-tRNA synthetase beta subunit (COG0072; EC 6.1.1.20): N8I74_RS15905 (WP_263124096.1, 785 aa)
- ProS, Prolyl-tRNA synthetase (COG0442; EC 6.1.1.15): N8I74_RS15570 (WP_263124027.1, 571 aa)
- SerS, Seryl-tRNA synthetase (COG0172; EC 6.1.1.11): N8I74_RS13935 (WP_263123711.1, 427 aa)
- TrpS, Tryptophanyl-tRNA synthetase (COG0180; EC 6.1.1.2): N8I74_RS06265 (WP_263126001.1, 283 aa), N8I74_RS14580 (WP_263123835.1, 400 aa)
- TyrS, Tyrosyl-tRNA synthetase (COG0162; EC 6.1.1.1): N8I74_RS13820 (WP_263123689.1, 412 aa)
- ThrS, Threonyl-tRNA synthetase (COG0441; EC 6.1.1.3): N8I74_RS15930 (WP_263124102.1, 634 aa)
- ValS, Valyl-tRNA synthetase (COG0525; EC 6.1.1.9): N8I74_RS17840 (WP_263124542.1, 924 aa)
Not found in this genome: AsnS (COG0017), GRS1 (COG0423), LysS (COG1384), SepRS (COG2024)
